MapMan bin: RNA processing > mRNA silencing > miRNA pathway > miRNA nuclear export factor (HASTY)
Species: Oryza alta
Database: MapMan bin assignment (PLAZA 5.0)
Identifier: 16.9.2.5
Parent bin: RNA processing > mRNA silencing > miRNA pathway

Genes assigned to this bin (2):
- GWHGAZTO055048
- GWHGAZTO002603
